SapurV1A.0350s0180 targets
Salix purpurea, PlantRegMap

Method: promoter scan with the factor's binding motif, no further support

Genes with the motif in their promoter (462):
SapurV1A.0029s0040, SapurV1A.1640s0020, SapurV1A.2405s0030, SapurV1A.0314s0310, SapurV1A.0002s0240, SapurV1A.0338s0090, SapurV1A.2439s0030, SapurV1A.1929s0040, SapurV1A.1741s0020, SapurV1A.0910s0180, SapurV1A.0835s0020, SapurV1A.0559s0070, SapurV1A.0866s0080, SapurV1A.0128s0420, SapurV1A.0028s0640, SapurV1A.3199s0020, SapurV1A.0001s2670, SapurV1A.0053s0140, SapurV1A.0188s0050, SapurV1A.0036s0660, SapurV1A.0169s0260, SapurV1A.0268s0200, SapurV1A.0506s0070, SapurV1A.0866s0090, SapurV1A.0011s0590,
SapurV1A.0001s2230, SapurV1A.0793s0100, SapurV1A.0022s0160, SapurV1A.1018s0040, SapurV1A.0321s0370, SapurV1A.0027s0320, SapurV1A.0239s0330, SapurV1A.1284s0050, SapurV1A.0003s0790, SapurV1A.0041s0380, SapurV1A.0220s0030, SapurV1A.0162s0140, SapurV1A.0004s0420, SapurV1A.0685s0220, SapurV1A.0234s0180, SapurV1A.1324s0050, SapurV1A.0281s0280, SapurV1A.0074s0170, SapurV1A.0013s0750, SapurV1A.0384s0190, SapurV1A.0369s0400, SapurV1A.0050s0020, SapurV1A.0573s0050, SapurV1A.1327s0090, SapurV1A.2625s0010,
SapurV1A.1884s0010, SapurV1A.0379s0360, SapurV1A.0685s0160, SapurV1A.0750s0110, SapurV1A.0099s0250, SapurV1A.0839s0060, SapurV1A.0119s0180, SapurV1A.2483s0020, SapurV1A.2611s0020, SapurV1A.1381s0020, SapurV1A.0064s0390, SapurV1A.2398s0020, SapurV1A.3141s0010, SapurV1A.1888s0030, SapurV1A.1801s0040, SapurV1A.0163s0290, SapurV1A.0096s0110, SapurV1A.0543s0180, SapurV1A.2140s0040, SapurV1A.1400s0050, SapurV1A.1612s0010, SapurV1A.1899s0040, SapurV1A.0013s0820, SapurV1A.0253s0350, SapurV1A.0053s0520,
SapurV1A.0264s0410, SapurV1A.0030s0280, SapurV1A.1487s0060, SapurV1A.0147s0020, SapurV1A.3951s0020, SapurV1A.1929s0030, SapurV1A.0586s0180, SapurV1A.0069s0120, SapurV1A.0657s0120, SapurV1A.0863s0180, SapurV1A.3275s0010, SapurV1A.0029s0740, SapurV1A.0191s0020, SapurV1A.1430s0030, SapurV1A.1209s0100, SapurV1A.0742s0100, SapurV1A.0550s0280, SapurV1A.0321s0130, SapurV1A.0211s0220, SapurV1A.0775s0010, SapurV1A.1113s0010, SapurV1A.0185s0160, SapurV1A.0430s0200, SapurV1A.1656s0040, SapurV1A.0164s0170,
SapurV1A.0071s0100, SapurV1A.1370s0010, SapurV1A.1631s0040, SapurV1A.0988s0070, SapurV1A.1409s0010, SapurV1A.0081s0160, SapurV1A.0195s0250, SapurV1A.0009s1270, SapurV1A.1223s0040, SapurV1A.0785s0050, SapurV1A.0057s0280, SapurV1A.0757s0080, SapurV1A.0236s0400, SapurV1A.1235s0020, SapurV1A.0383s0040, SapurV1A.0006s0730, SapurV1A.0894s0120, SapurV1A.0690s0180, SapurV1A.0199s0330, SapurV1A.0222s0310, SapurV1A.0132s0210, SapurV1A.0948s0030, SapurV1A.0294s0120, SapurV1A.0045s0190, SapurV1A.0176s0190,
SapurV1A.0312s0140, SapurV1A.0153s0160, SapurV1A.0058s0520, SapurV1A.0294s0380, SapurV1A.0249s0040, SapurV1A.0228s0260, SapurV1A.0268s0080, SapurV1A.0283s0070, SapurV1A.4346s0010, SapurV1A.0267s0270, SapurV1A.0362s0330, SapurV1A.0076s0120, SapurV1A.1505s0030, SapurV1A.1739s0070, SapurV1A.0388s0230, SapurV1A.3269s0010, SapurV1A.0437s0020, SapurV1A.5857s0010, SapurV1A.0071s0110, SapurV1A.0082s0030, SapurV1A.1130s0060, SapurV1A.0051s0660, SapurV1A.0418s0110, SapurV1A.3261s0010, SapurV1A.0927s0100,
SapurV1A.0620s0060, SapurV1A.0079s0410, SapurV1A.1254s0070, SapurV1A.0396s0070, SapurV1A.0465s0220, SapurV1A.0709s0020, SapurV1A.2188s0020, SapurV1A.1900s0050, SapurV1A.1065s0020, SapurV1A.0806s0040, SapurV1A.0544s0200, SapurV1A.1037s0030, SapurV1A.0690s0150, SapurV1A.4345s0010, SapurV1A.0679s0100, SapurV1A.1452s0060, SapurV1A.0014s0840, SapurV1A.0095s0350, SapurV1A.0107s0050, SapurV1A.0022s0380, SapurV1A.0029s0730, SapurV1A.2523s0010, SapurV1A.1286s0030, SapurV1A.0769s0130, SapurV1A.1452s0040,
SapurV1A.1158s0070, SapurV1A.0076s0180, SapurV1A.0244s0200, SapurV1A.0029s0790, SapurV1A.2405s0020, SapurV1A.0422s0030, SapurV1A.0806s0180, SapurV1A.0704s0080, SapurV1A.0028s0590, SapurV1A.0934s0050, SapurV1A.3678s0010, SapurV1A.0301s0050, SapurV1A.0375s0040, SapurV1A.1131s0010, SapurV1A.0038s0630, SapurV1A.0685s0250, SapurV1A.0592s0080, SapurV1A.0065s0210, SapurV1A.0095s0480, SapurV1A.0281s0180, SapurV1A.1249s0040, SapurV1A.0010s0180, SapurV1A.0013s0490, SapurV1A.0025s0230, SapurV1A.0949s0090,
SapurV1A.1188s0080, SapurV1A.0118s0280, SapurV1A.0495s0100, SapurV1A.0036s0330, SapurV1A.0186s0400, SapurV1A.0525s0180, SapurV1A.0272s0250, SapurV1A.1438s0030, SapurV1A.0133s0110, SapurV1A.0493s0090, SapurV1A.0474s0140, SapurV1A.0036s0850, SapurV1A.1921s0020, SapurV1A.3126s0010, SapurV1A.0697s0040, SapurV1A.0271s0280, SapurV1A.0061s0260, SapurV1A.0755s0010, SapurV1A.1239s0040, SapurV1A.3321s0010, SapurV1A.0336s0030, SapurV1A.0133s0270, SapurV1A.0394s0130, SapurV1A.0456s0180, SapurV1A.0202s0100,
SapurV1A.0016s0490, SapurV1A.2866s0010, SapurV1A.0357s0060, SapurV1A.0371s0150, SapurV1A.0608s0020, SapurV1A.0634s0030, SapurV1A.0088s0300, SapurV1A.0326s0170, SapurV1A.0400s0190, SapurV1A.0730s0020, SapurV1A.0025s0540, SapurV1A.0495s0140, SapurV1A.0396s0080, SapurV1A.0164s0250, SapurV1A.0083s0020, SapurV1A.0048s0320, SapurV1A.0506s0060, SapurV1A.0123s0220, SapurV1A.1999s0010, SapurV1A.0401s0020, SapurV1A.0498s0280, SapurV1A.0417s0370, SapurV1A.0042s0440, SapurV1A.0085s0510, SapurV1A.0305s0150,
SapurV1A.1686s0020, SapurV1A.0001s1430, SapurV1A.1473s0010, SapurV1A.5263s0010, SapurV1A.0677s0030, SapurV1A.0498s0260, SapurV1A.0019s0900, SapurV1A.1022s0050, SapurV1A.0010s0170, SapurV1A.0867s0120, SapurV1A.0201s0150, SapurV1A.2044s0020, SapurV1A.1505s0040, SapurV1A.2218s0010, SapurV1A.0176s0200, SapurV1A.1877s0050, SapurV1A.0322s0170, SapurV1A.0386s0220, SapurV1A.0430s0210, SapurV1A.0080s0430, SapurV1A.1151s0070, SapurV1A.1188s0070, SapurV1A.0933s0150, SapurV1A.0276s0040, SapurV1A.0094s0150,
SapurV1A.0072s0580, SapurV1A.0094s0620, SapurV1A.3343s0010, SapurV1A.0389s0200, SapurV1A.0017s0150, SapurV1A.0729s0050, SapurV1A.0393s0250, SapurV1A.0262s0380, SapurV1A.1452s0030, SapurV1A.0017s0180, SapurV1A.0072s0680, SapurV1A.2797s0020, SapurV1A.1190s0070, SapurV1A.1069s0060, SapurV1A.0722s0240, SapurV1A.0099s0060, SapurV1A.0464s0020, SapurV1A.1293s0030, SapurV1A.0083s0200, SapurV1A.1168s0080, SapurV1A.0342s0030, SapurV1A.0147s0380, SapurV1A.0729s0240, SapurV1A.0109s0010, SapurV1A.2011s0020,
SapurV1A.0114s0310, SapurV1A.0779s0140, SapurV1A.0290s0230, SapurV1A.0418s0100, SapurV1A.0708s0100, SapurV1A.0080s0080, SapurV1A.0064s0400, SapurV1A.0186s0030, SapurV1A.0739s0190, SapurV1A.0202s0430, SapurV1A.0342s0160, SapurV1A.0512s0050, SapurV1A.1433s0040, SapurV1A.4853s0010, SapurV1A.0484s0020, SapurV1A.0799s0060, SapurV1A.1493s0010, SapurV1A.1788s0020, SapurV1A.0063s0520, SapurV1A.0177s0160, SapurV1A.1452s0050, SapurV1A.0654s0050, SapurV1A.0866s0100, SapurV1A.0162s0330, SapurV1A.0234s0210,
SapurV1A.0511s0160, SapurV1A.0326s0320, SapurV1A.0089s0670, SapurV1A.0221s0100, SapurV1A.0734s0050, SapurV1A.1919s0010, SapurV1A.0066s0100, SapurV1A.0007s0010, SapurV1A.4084s0010, SapurV1A.0335s0070, SapurV1A.0346s0130, SapurV1A.1000s0020, SapurV1A.0040s0070, SapurV1A.0106s0440, SapurV1A.0102s0080, SapurV1A.0010s1150, SapurV1A.0143s0070, SapurV1A.0932s0090, SapurV1A.0396s0090, SapurV1A.0029s0660, SapurV1A.1733s0010, SapurV1A.4381s0020, SapurV1A.1547s0020, SapurV1A.0029s0780, SapurV1A.5909s0010,
SapurV1A.0148s0040, SapurV1A.0360s0140, SapurV1A.0968s0090, SapurV1A.0452s0150, SapurV1A.0239s0220, SapurV1A.0025s0420, SapurV1A.3947s0010, SapurV1A.0040s0080, SapurV1A.2298s0040, SapurV1A.0395s0130, SapurV1A.2293s0020, SapurV1A.0010s0190, SapurV1A.0201s0230, SapurV1A.0234s0060, SapurV1A.0151s0080, SapurV1A.1223s0010, SapurV1A.0088s0360, SapurV1A.0096s0100, SapurV1A.0009s0460, SapurV1A.0018s0540, SapurV1A.0931s0050, SapurV1A.0137s0280, SapurV1A.0067s0010, SapurV1A.0146s0220, SapurV1A.0326s0240,
SapurV1A.0579s0050, SapurV1A.0392s0060, SapurV1A.0236s0040, SapurV1A.0124s0060, SapurV1A.5414s0010, SapurV1A.1452s0020, SapurV1A.1929s0060, SapurV1A.0715s0110, SapurV1A.0142s0110, SapurV1A.0489s0160, SapurV1A.0578s0130, SapurV1A.0928s0050, SapurV1A.3143s0020, SapurV1A.0243s0140, SapurV1A.0451s0280, SapurV1A.0573s0140, SapurV1A.0393s0170, SapurV1A.1515s0020, SapurV1A.0019s1070, SapurV1A.0008s0750, SapurV1A.0238s0150, SapurV1A.0096s0290, SapurV1A.0267s0170, SapurV1A.0518s0280, SapurV1A.1420s0050,
SapurV1A.0394s0050, SapurV1A.0016s0930, SapurV1A.0149s0240, SapurV1A.0213s0070, SapurV1A.0762s0090, SapurV1A.1929s0010, SapurV1A.0147s0230, SapurV1A.0680s0020, SapurV1A.0449s0170, SapurV1A.0056s0200, SapurV1A.3488s0030, SapurV1A.0081s0090, SapurV1A.0827s0070, SapurV1A.0337s0120, SapurV1A.1785s0010, SapurV1A.2632s0010, SapurV1A.0173s0250, SapurV1A.0273s0140, SapurV1A.0247s0140, SapurV1A.0002s0660, SapurV1A.0029s0170, SapurV1A.1610s0090, SapurV1A.1726s0020, SapurV1A.1114s0030, SapurV1A.0799s0070,
SapurV1A.0061s0250, SapurV1A.2268s0010, SapurV1A.0024s0610, SapurV1A.0426s0110, SapurV1A.0806s0170, SapurV1A.0601s0130, SapurV1A.0507s0010, SapurV1A.1243s0070, SapurV1A.0085s0010, SapurV1A.0809s0130, SapurV1A.0037s0340, SapurV1A.0189s0070, SapurV1A.0032s0470, SapurV1A.0835s0160, SapurV1A.0014s0830, SapurV1A.0086s0550, SapurV1A.0163s0010, SapurV1A.0400s0240, SapurV1A.0012s0600, SapurV1A.1950s0040, SapurV1A.0205s0190, SapurV1A.0371s0320, SapurV1A.0733s0010, SapurV1A.6795s0010, SapurV1A.0492s0050,
SapurV1A.0037s0500, SapurV1A.0023s1050, SapurV1A.0348s0070, SapurV1A.0084s0140, SapurV1A.0176s0290, SapurV1A.0107s0260, SapurV1A.0108s0040, SapurV1A.0402s0090, SapurV1A.0720s0170, SapurV1A.2003s0060, SapurV1A.3456s0020, SapurV1A.4013s0010
